Inositol phosphate metabolism in Ictalurus punctatus
Subsystem of 7998 (GEMsforTrophicLevels), a genome-scale metabolic model of Ictalurus punctatus. It holds 93 reactions and 119 genes.

1. HMR_7654, EC 2.7.4.21
   5-pp-inspP5 + H2O → H+ + myo-inositol-hexakisphosphate + Pi  (nucleus)
   Genes: ENSIPUG00000001177 or ENSIPUG00000003478 or ENSIPUG00000007656 or ENSIPUG00000019219 or ENSIPUG00000022900 or ENSIPUG00000022957

2. HMR_8800, EC 2.7.1.151
   1D-myo-inositol-1,3,4,6-tetrakisphosphate + ATP → 1D-myo-inositol-1,3,4,5,6-pentakisphosphate + ADP + H+  (nucleus)
   Genes: ENSIPUG00000008753

3. HMR_8836, EC 2.7.4.21
   1D-myo-inositol-bisdiphosphate-tetrakisphosphate + 2 H2O → 1D-myo-inositol-1,3,4,5,6-pentakisphosphate + H+ + Pi + PPi  (nucleus)
   Genes: ENSIPUG00000001177 or ENSIPUG00000003478 or ENSIPUG00000007656 or ENSIPUG00000019219 or ENSIPUG00000022900 or ENSIPUG00000022957

4. Phosphatidylinositol 4-Phosphate 3-Kinase, Endoplasmic Reticulum, EC 2.7.1.68
   ATP + 1-phosphatidyl-1D-myo-inositol-4-phosphate → ADP + H+ + 1-phosphatidyl-1D-myo-inositol-3,4-bisphosphate  (endoplasmic reticulum)
   Genes: ENSIPUG00000024516
   Evidence: PMID 9830063

5. HMR_0663, EC 3.1.4.11
   H2O + PI pool → 1,2-diacylglycerol-LD-PI pool + H+ + inositol-1-phosphate  (cytosol)
   Genes: ENSIPUG00000001586 or ENSIPUG00000002939 or ENSIPUG00000004236 or ENSIPUG00000004782 or ENSIPUG00000004881 or ENSIPUG00000005047 or ENSIPUG00000006196 or ENSIPUG00000008758 or ENSIPUG00000009004 or ENSIPUG00000011245 or ENSIPUG00000011662 or ENSIPUG00000012928 or ENSIPUG00000014937 or ENSIPUG00000015834 or ENSIPUG00000016131 or ENSIPUG00000016226 or ENSIPUG00000019473 or ENSIPUG00000019727 or ENSIPUG00000019991 or ENSIPUG00000021140
   Evidence: PMID 11509606, 7356635

6. HMR_4308, EC 5.5.1.4
   inositol-1-phosphate → glucose-6-phosphate  (cytosol)
   Genes: ENSIPUG00000019018
   Evidence: PMID 12941308

7. HMR_6572, EC 5.5.1.4
   glucose-6-phosphate → 1D-myo-inositol-3-phosphate  (cytosol)
   Genes: ENSIPUG00000019018

8. HMR_6571, EC 3.1.3.25
   1D-myo-inositol-3-phosphate + H2O → inositol + Pi  (cytosol)
   Genes: ENSIPUG00000012779 or ENSIPUG00000024972

9. HMR_6539, EC 1.13.99.1
   inositol + O2 → glucuronate + H+ + H2O  (cytosol)
   Genes: ENSIPUG00000005170
   Evidence: PMID 15504367, 2226462, 6822903

10. HMR_6540, EC 3.1.3.25
   H2O + inositol-1-phosphate → inositol + Pi  (cytosol)
   Genes: ENSIPUG00000012779 or ENSIPUG00000024972
   Evidence: PMID 1319157, 2829849, 2906139, 2999094

11. HMR_6542, EC 2.7.1.137
   ATP + PI pool → 1-phosphatidyl-1D-myo-inositol-3-phosphate + ADP + H+  (cytosol)
   Genes: ENSIPUG00000007682

12. HMR_6543, EC 3.1.3.64
   1-phosphatidyl-1D-myo-inositol-3-phosphate + H2O → PI pool + Pi  (cytosol)
   Genes: ENSIPUG00000004289 or ENSIPUG00000008256
   Evidence: PMID 7556092

13. HMR_6546, EC 2.7.1.67
   ATP + PI pool → 1-phosphatidyl-1D-myo-inositol-4-phosphate + ADP + H+  (cytosol)
   Genes: ENSIPUG00000007771 or ENSIPUG00000022169 or ENSIPUG00000024301
   Evidence: PMID 7556092

14. HMR_6547, EC 3.1.3.-
   1-phosphatidyl-1D-myo-inositol-4-phosphate + H2O → PI pool + Pi  (cytosol)
   Genes: ENSIPUG00000002829 or ENSIPUG00000004388 or ENSIPUG00000006925 or ENSIPUG00000007730 or ENSIPUG00000007741 or ENSIPUG00000008339 or ENSIPUG00000009500 or ENSIPUG00000010330 or ENSIPUG00000011972 or ENSIPUG00000012411 or ENSIPUG00000014064 or ENSIPUG00000014726 or ENSIPUG00000015460 or ENSIPUG00000015770 or ENSIPUG00000016005 or ENSIPUG00000016062 or ENSIPUG00000016796 or ENSIPUG00000017055 or ENSIPUG00000017565 or ENSIPUG00000019064 or ENSIPUG00000019361 or ENSIPUG00000020502 or ENSIPUG00000020700 or ENSIPUG00000021274 or ENSIPUG00000021352 or ENSIPUG00000022014 or ENSIPUG00000023214 or ENSIPUG00000024772
   Evidence: PMID 7556092

15. HMR_6579, EC 2.7.1.68
   ATP + PI pool → 1-phosphatidyl-1D-myo-inositol-5-phosphate + ADP + H+  (cytosol)
   Genes: ENSIPUG00000008673 or ENSIPUG00000009063 or ENSIPUG00000010194 or ENSIPUG00000010909 or ENSIPUG00000019220 or ENSIPUG00000019881 or ENSIPUG00000025104
   Evidence: PMID 9211928, 10231032, 11493657, 10358929

16. HMR_6554, EC 2.7.1.149
   1-phosphatidyl-1D-myo-inositol-5-phosphate + ATP → ADP + H+ + phosphatidylinositol-4,5-bisphosphate  (cytosol)
   Genes: ENSIPUG00000002376 or ENSIPUG00000003162 or ENSIPUG00000006851 or ENSIPUG00000022593
   Evidence: PMID 9356448, 7567999, 11756679, 9295334, 7556092

17. HMR_6552, EC 3.1.3.36
   H2O + phosphatidylinositol-4,5-bisphosphate → 1-phosphatidyl-1D-myo-inositol-4-phosphate + Pi  (cytosol)
   Genes: ENSIPUG00000010691 or ENSIPUG00000014120 or ENSIPUG00000015075 or ENSIPUG00000018882

18. HMR_6548, EC 2.7.1.154
   1-phosphatidyl-1D-myo-inositol-4-phosphate + ATP → 1-phosphatidyl-1D-myo-inositol-3,4-bisphosphate + ADP + H+  (cytosol)
   Genes: (ENSIPUG00000002948 and ENSIPUG00000024516) or ENSIPUG00000003531

19. 1-Phosphatidyl-1D-Myo-Inositol-3, 4-Bisphosphate 4-Phosphohydrolase, EC 3.1.3.66
   1-phosphatidyl-1D-myo-inositol-3,4-bisphosphate + H2O → 1-phosphatidyl-1D-myo-inositol-3-phosphate + Pi  (cytosol)
   Genes: ENSIPUG00000004607 or ENSIPUG00000005415 or ENSIPUG00000012606

20. HMR_6544, EC 2.7.1.150
   1-phosphatidyl-1D-myo-inositol-3-phosphate + ATP → 1-phosphatidyl-myo-inositol-3,5-bisphosphate + ADP + H+  (cytosol)
   Genes: ENSIPUG00000013415
   Evidence: PMID 9211928, 10231032, 11493657, 10358929

21. HMR 6545, EC 3.1.3.-
   1-phosphatidyl-myo-inositol-3,5-bisphosphate + H2O → 1-phosphatidyl-1D-myo-inositol-3-phosphate + Pi  (cytosol)
   Genes: ENSIPUG00000002829 or ENSIPUG00000004388 or ENSIPUG00000006925 or ENSIPUG00000007730 or ENSIPUG00000007741 or ENSIPUG00000008339 or ENSIPUG00000009500 or ENSIPUG00000010330 or ENSIPUG00000011972 or ENSIPUG00000012411 or ENSIPUG00000013867 or ENSIPUG00000014064 or ENSIPUG00000014726 or ENSIPUG00000015460 or ENSIPUG00000015770 or ENSIPUG00000016005 or ENSIPUG00000016062 or ENSIPUG00000016796 or ENSIPUG00000017055 or ENSIPUG00000017565 or ENSIPUG00000019064 or ENSIPUG00000019361 or ENSIPUG00000020502 or ENSIPUG00000020700 or ENSIPUG00000021274 or ENSIPUG00000021352 or ENSIPUG00000022014 or ENSIPUG00000023214 or ENSIPUG00000024772

22. HMR_8813, EC 2.7.1.68
   1-phosphatidyl-1D-myo-inositol-3-phosphate + ATP → 1-phosphatidyl-1D-myo-inositol-3,4-bisphosphate + ADP + H+  (cytosol)
   Genes: ENSIPUG00000008673 or ENSIPUG00000009063 or ENSIPUG00000010194 or ENSIPUG00000010909 or ENSIPUG00000019220 or ENSIPUG00000019881 or ENSIPUG00000025104

23. Phosphatidylinositol-3, 4, 5-Trisphosphate 3-Phosphatase, EC 3.1.3.67
   1-phosphatidyl-1D-myo-inositol-3,4-bisphosphate + H2O → 1-phosphatidyl-1D-myo-inositol-4-phosphate + Pi  (cytosol)
   Genes: ENSIPUG00000003433 or ENSIPUG00000003580

24. HMR_6551, EC 2.7.1.68
   1-phosphatidyl-1D-myo-inositol-4-phosphate + ATP → ADP + H+ + phosphatidylinositol-4,5-bisphosphate  (cytosol)
   Genes: ENSIPUG00000008673 or ENSIPUG00000009063 or ENSIPUG00000010194 or ENSIPUG00000010909 or ENSIPUG00000019220 or ENSIPUG00000019881 or ENSIPUG00000025104

25. HMR_6553, EC 3.1.3.78
   H2O + phosphatidylinositol-4,5-bisphosphate → 1-phosphatidyl-1D-myo-inositol-5-phosphate + Pi  (cytosol)
   Genes: ENSIPUG00000013609 or ENSIPUG00000014953

26. Phosphatidylinositol-3, 4, 5-Trisphosphate 3-Phosphatase, EC 3.1.3.67
   1-phosphatidyl-1D-myo-inositol-5-phosphate + H2O → PI pool + Pi  (cytosol)
   Genes: ENSIPUG00000003433 or ENSIPUG00000003580
   Evidence: PMID 7556092, 9367831

27. HMR_6587, EC 2.7.1.137
   1-phosphatidyl-1D-myo-inositol-5-phosphate + ATP → 1-phosphatidyl-myo-inositol-3,5-bisphosphate + ADP + H+  (cytosol)
   Genes: ENSIPUG00000007682
   Evidence: PMID 9211928, 9043658, 11493657, 10358929

28. HMR_8824, EC 2.7.1.137
   1-phosphatidyl-1D-myo-inositol-5-phosphate + ATP → ADP + H+ + phosphatidylinositol-3,5-bisphosphate  (cytosol)
   Genes: ENSIPUG00000007682

29. HMR_6591, EC 3.1.3.-
   H2O + phosphatidylinositol-3,5-bisphosphate → 1-phosphatidyl-1D-myo-inositol-5-phosphate + Pi  (cytosol)
   Genes: ENSIPUG00000002829 or ENSIPUG00000004388 or ENSIPUG00000006925 or ENSIPUG00000007730 or ENSIPUG00000007741 or ENSIPUG00000008339 or ENSIPUG00000009500 or ENSIPUG00000010330 or ENSIPUG00000011972 or ENSIPUG00000012411 or ENSIPUG00000014064 or ENSIPUG00000014726 or ENSIPUG00000015460 or ENSIPUG00000015770 or ENSIPUG00000016005 or ENSIPUG00000016062 or ENSIPUG00000016796 or ENSIPUG00000017055 or ENSIPUG00000017565 or ENSIPUG00000019064 or ENSIPUG00000019361 or ENSIPUG00000020502 or ENSIPUG00000020700 or ENSIPUG00000021274 or ENSIPUG00000021352 or ENSIPUG00000022014 or ENSIPUG00000023214 or ENSIPUG00000024772
   Evidence: PMID 7556092

30. 1-Phosphatidylinositol-4-Phosphate 5-Kinase, EC 2.7.1.68
   ATP + phosphatidylinositol-3,5-bisphosphate → ADP + H+ + phosphatidylinositol-3,4,5-trisphosphate  (cytosol)
   Genes: ENSIPUG00000008673 or ENSIPUG00000009063 or ENSIPUG00000010194 or ENSIPUG00000010909 or ENSIPUG00000019220 or ENSIPUG00000019881 or ENSIPUG00000025104
   Evidence: PMID 9211928, 10231032, 11493657, 10358929

31. HMR_6556, EC 3.1.3.67
   H2O + phosphatidylinositol-3,4,5-trisphosphate → phosphatidylinositol-4,5-bisphosphate + Pi  (cytosol)
   Genes: ENSIPUG00000003433 or ENSIPUG00000003580

32. HMR_6555, EC 2.7.1.153
   ATP + phosphatidylinositol-4,5-bisphosphate → ADP + H+ + phosphatidylinositol-3,4,5-trisphosphate  (cytosol)
   Genes: (ENSIPUG00000003075 and ENSIPUG00000016974) or ENSIPUG00000003531 or ENSIPUG00000003564 or ENSIPUG00000003962 or ENSIPUG00000005932 or ENSIPUG00000008366 or ENSIPUG00000009164 or ENSIPUG00000015194

33. HMR_6557, EC 3.1.3.-
   H2O + phosphatidylinositol-3,4,5-trisphosphate → 1-phosphatidyl-1D-myo-inositol-3,4-bisphosphate + Pi  (cytosol)
   Genes: ENSIPUG00000002829 or ENSIPUG00000004388 or ENSIPUG00000006925 or ENSIPUG00000007730 or ENSIPUG00000007741 or ENSIPUG00000008339 or ENSIPUG00000009500 or ENSIPUG00000010330 or ENSIPUG00000011972 or ENSIPUG00000012411 or ENSIPUG00000013867 or ENSIPUG00000014064 or ENSIPUG00000014726 or ENSIPUG00000015460 or ENSIPUG00000015770 or ENSIPUG00000016005 or ENSIPUG00000016062 or ENSIPUG00000016796 or ENSIPUG00000017055 or ENSIPUG00000017565 or ENSIPUG00000019064 or ENSIPUG00000019361 or ENSIPUG00000020502 or ENSIPUG00000020700 or ENSIPUG00000021274 or ENSIPUG00000021352 or ENSIPUG00000022014 or ENSIPUG00000023214 or ENSIPUG00000024772
   Evidence: PMID 7556092

34. HMR_6592, EC 2.7.1.68
   1-phosphatidyl-1D-myo-inositol-3,4-bisphosphate + ATP → ADP + H+ + phosphatidylinositol-3,4,5-trisphosphate  (cytosol)
   Genes: ENSIPUG00000008673 or ENSIPUG00000009063 or ENSIPUG00000010194 or ENSIPUG00000010909 or ENSIPUG00000019220 or ENSIPUG00000019881 or ENSIPUG00000025104
   Evidence: PMID 9211928, 10231032, 11493657, 10358929

35. Phosphatidylinositol-3, 4, 5-Trisphosphate 3-Phosphatase, EC 3.1.3.67
   H2O + phosphatidylinositol-3,4,5-trisphosphate → phosphatidylinositol-3,5-bisphosphate + Pi  (cytosol)
   Genes: ENSIPUG00000003433 or ENSIPUG00000003580
   Evidence: PMID 7556092

36. HMR_6559, EC 3.1.4.11
   H2O + phosphatidylinositol-4,5-bisphosphate → 1,2-diacylglycerol-LD-PI pool + D-myo-inositol-1,4,5-trisphosphate + H+  (cytosol)
   Genes: ENSIPUG00000001586 or ENSIPUG00000002939 or ENSIPUG00000004236 or ENSIPUG00000004782 or ENSIPUG00000004881 or ENSIPUG00000005047 or ENSIPUG00000006196 or ENSIPUG00000008758 or ENSIPUG00000009004 or ENSIPUG00000011245 or ENSIPUG00000011662 or ENSIPUG00000012928 or ENSIPUG00000014937 or ENSIPUG00000015834 or ENSIPUG00000016131 or ENSIPUG00000016226 or ENSIPUG00000019473 or ENSIPUG00000019727 or ENSIPUG00000019991 or ENSIPUG00000021140

37. HMR_6560, EC 3.1.3.56
   D-myo-inositol-1,4,5-trisphosphate + H2O → 1D-myo-inositol-1,4-bisphosphate + Pi  (cytosol)
   Genes: ENSIPUG00000005065 or ENSIPUG00000014228 or ENSIPUG00000019113 or ENSIPUG00000020611 or ENSIPUG00000024179

38. HMR_6561, EC 3.1.3.57
   1D-myo-inositol-1,4-bisphosphate + H2O → 1D-myo-inositol-4-phosphate + Pi  (cytosol)
   Genes: ENSIPUG00000006102

39. HMR_6562, EC 3.1.3.25
   1D-myo-inositol-4-phosphate + H2O → inositol + Pi  (cytosol)
   Genes: ENSIPUG00000012779 or ENSIPUG00000024972

40. HMR_8806
   1D-myo-inositol-1,4-bisphosphate + H2O → inositol-1-phosphate + Pi  (cytosol)

41. HMR_6563, EC 2.7.1.127
   ATP + D-myo-inositol-1,4,5-trisphosphate → 1D-myo-inositol-1,3,4,5-tetrakisphosphate + ADP + H+  (cytosol)
   Genes: ENSIPUG00000001911 or ENSIPUG00000005300 or ENSIPUG00000008893 or ENSIPUG00000020907

42. HMR_6564, EC 3.1.3.62
   1D-myo-inositol-1,3,4,5-tetrakisphosphate + H2O → D-myo-inositol-1,4,5-trisphosphate + Pi  (cytosol)
   Genes: ENSIPUG00000003342 or ENSIPUG00000018005

43. HMR_6573, EC 2.7.1.151
   ATP + D-myo-inositol-1,4,5-trisphosphate → 1D-myo-inositol-1,4,5,6-tetrakisphosphate + ADP + H+  (cytosol)
   Genes: ENSIPUG00000008753

44. HMR_6574, EC 2.7.1.151
   1D-myo-inositol-1,4,5,6-tetrakisphosphate + ATP → 1D-myo-inositol-1,3,4,5,6-pentakisphosphate + ADP + H+  (cytosol)
   Genes: ENSIPUG00000008753

45. HMR_6575, EC 2.7.1.134
   1D-myo-inositol-1,3,4,5,6-pentakisphosphate + ADP + H+ ⇌ 1D-myo-inositol-3,4,5,6-tetrakisphosphate + ATP  (cytosol)
   Genes: ENSIPUG00000018467 or ENSIPUG00000023932

46. HMR_6576, EC 2.7.1.158
   1D-myo-inositol-1,3,4,5,6-pentakisphosphate + ATP → ADP + H+ + myo-inositol-hexakisphosphate  (cytosol)
   Genes: ENSIPUG00000011110

47. HMR_7652, EC 2.7.4.21
   ATP + myo-inositol-hexakisphosphate → 5-pp-inspP5 + ADP  (cytosol)
   Genes: ENSIPUG00000001177 or ENSIPUG00000003478 or ENSIPUG00000007656 or ENSIPUG00000019219 or ENSIPUG00000022900 or ENSIPUG00000022957

48. HMR_7655, EC 3.6.1.52
   5-pp-inspP5 + H2O → H+ + myo-inositol-hexakisphosphate + Pi  (cytosol)
   Genes: ENSIPUG00000016210 or ENSIPUG00000017277 or ENSIPUG00000024874

49. HMR_7656, EC 2.7.4.24
   5-pp-inspP5 + ATP → 1D-myo-inositol-bisdiphosphate-tetrakisphosphate + ADP  (cytosol)
   Genes: ENSIPUG00000001177 or ENSIPUG00000003478 or ENSIPUG00000022957

50. HMR_8835, EC 2.7.4.21
   1D-myo-inositol-bisdiphosphate-tetrakisphosphate + 2 H2O → 1D-myo-inositol-1,3,4,5,6-pentakisphosphate + H+ + Pi + PPi  (cytosol)
   Genes: ENSIPUG00000001177 or ENSIPUG00000003478 or ENSIPUG00000007656 or ENSIPUG00000019219 or ENSIPUG00000022900 or ENSIPUG00000022957

51. HMR_10067
   1D-myo-inositol-1,3,4,5,6-pentakisphosphate + H2O → 1D-myo-inositol-1,4,5,6-tetrakisphosphate + Pi  (cytosol)
   Genes: ENSIPUG00000008753

52. HMR_10068
   1D-myo-inositol-1,4,5,6-tetrakisphosphate + H2O → D-myo-inositol-1,4,5-trisphosphate + Pi  (cytosol)

53. HMR_6565, EC 3.1.3.56, 3.1.3.86
   1D-myo-inositol-1,3,4,5-tetrakisphosphate + H2O → 1D-myo-inositol-1,3,4-trisphosphate + Pi  (cytosol)
   Genes: ENSIPUG00000005065 or ENSIPUG00000010594 or ENSIPUG00000014228 or ENSIPUG00000019113 or ENSIPUG00000020611 or ENSIPUG00000024179

54. HMR_6566, EC 2.7.1.159
   1D-myo-inositol-1,3,4-trisphosphate + ATP → 1D-myo-inositol-1,3,4,5-tetrakisphosphate + ADP + H+  (cytosol)
   Genes: ENSIPUG00000018467 or ENSIPUG00000023932

55. HMR_6567, EC 2.7.1.159
   1D-myo-inositol-1,3,4-trisphosphate + ATP → 1D-myo-inositol-1,3,4,6-tetrakisphosphate + ADP + H+  (cytosol)
   Genes: ENSIPUG00000018467 or ENSIPUG00000023932

56. HMR_6568, EC 2.7.1.140
   1D-myo-inositol-1,3,4,6-tetrakisphosphate + ATP → 1D-myo-inositol-1,3,4,5,6-pentakisphosphate + ADP + H+  (cytosol)
   Genes: ENSIPUG00000008753

57. HMR_6569, EC 3.1.3.57
   1D-myo-inositol-1,3,4-trisphosphate + H2O → 1D-myo-inositol-3,4-bisphosphate + Pi  (cytosol)
   Genes: ENSIPUG00000006102

58. HMR_6570, EC 3.1.3.66
   1D-myo-inositol-3,4-bisphosphate + H2O → 1D-myo-inositol-3-phosphate + Pi  (cytosol)
   Genes: ENSIPUG00000004607 or ENSIPUG00000005415 or ENSIPUG00000012606

59. HMR_8801
   1D-myo-inositol-1,3,4-trisphosphate + H2O → inositol-1,3-bisphosphate + Pi  (cytosol)

60. HMR_8802
   H2O + inositol-1,3-bisphosphate → inositol-1-phosphate + Pi  (cytosol)
   Genes: ENSIPUG00000004289

61. HMR_8822, EC 3.1.4.11
   1-phosphatidyl-1D-myo-inositol-4-phosphate + H2O → 1,2-diacylglycerol-LD-PI pool + 1D-myo-inositol-1,4-bisphosphate + H+  (cytosol)
   Genes: ENSIPUG00000001586 or ENSIPUG00000002939 or ENSIPUG00000004236 or ENSIPUG00000004782 or ENSIPUG00000004881 or ENSIPUG00000005047 or ENSIPUG00000006196 or ENSIPUG00000008758 or ENSIPUG00000009004 or ENSIPUG00000011245 or ENSIPUG00000011662 or ENSIPUG00000012928 or ENSIPUG00000014937 or ENSIPUG00000015834 or ENSIPUG00000016131 or ENSIPUG00000016226 or ENSIPUG00000019473 or ENSIPUG00000019727 or ENSIPUG00000019991 or ENSIPUG00000021140

62. HMR_8815, EC 2.7.1.68
   1-phosphatidyl-1D-myo-inositol-3-phosphate + ATP → ADP + H+ + phosphatidylinositol-3,5-bisphosphate  (cytosol)
   Genes: ENSIPUG00000008673 or ENSIPUG00000009063 or ENSIPUG00000010194 or ENSIPUG00000010909 or ENSIPUG00000019220 or ENSIPUG00000019881 or ENSIPUG00000025104

63. 1-Phosphatidylinositol-4-Phosphate 5-Kinase, EC 2.7.1.68
   ATP + PI pool → 1-phosphatidyl-1D-myo-inositol-5-phosphate + ADP + H+  (Golgi apparatus)
   Genes: ENSIPUG00000008673 or ENSIPUG00000009063 or ENSIPUG00000010194 or ENSIPUG00000010909 or ENSIPUG00000019220 or ENSIPUG00000019881 or ENSIPUG00000025104
   Evidence: PMID 9211928, 10231032, 11493657, 10358929

64. Phosphatidylinositol-3, 4, 5-Trisphosphate 3-Phosphatase, EC 3.1.3.67
   1-phosphatidyl-1D-myo-inositol-5-phosphate + H2O → PI pool + Pi  (Golgi apparatus)
   Genes: ENSIPUG00000003433 or ENSIPUG00000003580
   Evidence: PMID 7556092, 9367831

65. HMR_6588, EC 2.7.1.137
   1-phosphatidyl-1D-myo-inositol-5-phosphate + ATP → 1-phosphatidyl-myo-inositol-3,5-bisphosphate + ADP + H+  (Golgi apparatus)
   Genes: ENSIPUG00000007682
   Evidence: PMID 9211928, 9043658, 11493657, 10358929

66. HMR_6581, EC 2.7.1.68
   ATP + PI pool → 1-phosphatidyl-1D-myo-inositol-5-phosphate + ADP + H+  (endoplasmic reticulum)
   Genes: ENSIPUG00000008673 or ENSIPUG00000009063 or ENSIPUG00000010194 or ENSIPUG00000010909 or ENSIPUG00000019220 or ENSIPUG00000019881 or ENSIPUG00000025104
   Evidence: PMID 9211928, 10231032, 11493657, 10358929

67. HMR_6585, EC 3.1.3.67
   1-phosphatidyl-1D-myo-inositol-5-phosphate + H2O → PI pool + Pi  (endoplasmic reticulum)
   Genes: ENSIPUG00000003433 or ENSIPUG00000003580
   Evidence: PMID 7556092, 9367831

68. HMR_8827, EC 2.7.1.154
   ATP + PI pool → 1-phosphatidyl-1D-myo-inositol-3-phosphate + ADP + H+  (endoplasmic reticulum)
   Genes: ENSIPUG00000002948 and ENSIPUG00000024516

69. HMR_6589, EC 2.7.1.137
   1-phosphatidyl-1D-myo-inositol-5-phosphate + ATP → 1-phosphatidyl-myo-inositol-3,5-bisphosphate + ADP + H+  (endoplasmic reticulum)
   Genes: ENSIPUG00000007682
   Evidence: PMID 9211928, 9043658, 11493657, 10358929

70. HMR_8825, EC 2.7.1.154
   1-phosphatidyl-1D-myo-inositol-5-phosphate + ATP → ADP + H+ + phosphatidylinositol-3,5-bisphosphate  (endoplasmic reticulum)
   Genes: ENSIPUG00000002948 and ENSIPUG00000024516

71. HMR_8799, EC 2.7.1.151
   1D-myo-inositol-1,3,4,5-tetrakisphosphate + ATP → 1D-myo-inositol-1,3,4,5,6-pentakisphosphate + ADP + H+  (nucleus)
   Genes: ENSIPUG00000008753

72. HMR_8803, EC 2.7.1.151
   1D-myo-inositol-1,4,5,6-tetrakisphosphate + ATP → 1D-myo-inositol-1,3,4,5,6-pentakisphosphate + ADP + H+  (nucleus)
   Genes: ENSIPUG00000008753

73. HMR_8804, EC 2.7.1.151
   ATP + D-myo-inositol-1,4,5-trisphosphate → 1D-myo-inositol-1,4,5,6-tetrakisphosphate + ADP + H+  (nucleus)
   Genes: ENSIPUG00000008753

74. HMR_8805, EC 2.7.1.151
   ATP + D-myo-inositol-1,4,5-trisphosphate → 1D-myo-inositol-1,3,4,5-tetrakisphosphate + ADP + H+  (nucleus)
   Genes: ENSIPUG00000008753

75. HMR_8807, EC 3.1.3.67
   H2O + phosphatidylinositol-3,4,5-trisphosphate → phosphatidylinositol-4,5-bisphosphate + Pi  (nucleus)
   Genes: ENSIPUG00000003433

76. HMR_8816
   ATP + phosphatidylinositol-4,5-bisphosphate → ADP + H+ + phosphatidylinositol-3,4,5-trisphosphate  (nucleus)
   Genes: ENSIPUG00000003075 or ENSIPUG00000003962 or ENSIPUG00000009164 or ENSIPUG00000015194

77. HMR_8808
   H2O + phosphatidylinositol-3,4,5-trisphosphate → 1-phosphatidyl-1D-myo-inositol-3,4-bisphosphate + Pi  (nucleus)
   Genes: ENSIPUG00000010594 or ENSIPUG00000014726

78. HMR_8809
   1-phosphatidyl-1D-myo-inositol-3,4-bisphosphate + H2O → 1-phosphatidyl-1D-myo-inositol-4-phosphate + Pi  (nucleus)
   Genes: ENSIPUG00000004289

79. HMR_8819
   1-phosphatidyl-1D-myo-inositol-4-phosphate + ATP → 1-phosphatidyl-1D-myo-inositol-3,4-bisphosphate + ADP + H+  (nucleus)
   Genes: ENSIPUG00000002948 and ENSIPUG00000024516

80. HMR_8810
   1-phosphatidyl-1D-myo-inositol-3,4-bisphosphate + H2O → 1-phosphatidyl-1D-myo-inositol-3-phosphate + Pi  (nucleus)
   Genes: ENSIPUG00000004607 or ENSIPUG00000005415 or ENSIPUG00000012606

81. HMR_8812
   1-phosphatidyl-1D-myo-inositol-3-phosphate + H2O → PI pool + Pi  (nucleus)
   Genes: ENSIPUG00000004289

82. HMR_8829
   ATP + PI pool → 1-phosphatidyl-1D-myo-inositol-3-phosphate + ADP + H+  (nucleus)
   Genes: ENSIPUG00000007682

83. HMR_8814
   1-phosphatidyl-1D-myo-inositol-3-phosphate + ATP → 1-phosphatidyl-1D-myo-inositol-3,4-bisphosphate + ADP + H+  (nucleus)
   Genes: ENSIPUG00000008673 or ENSIPUG00000009063 or ENSIPUG00000010194 or ENSIPUG00000010909 or ENSIPUG00000019220 or ENSIPUG00000019881 or ENSIPUG00000025104

84. HMR_8811
   1-phosphatidyl-1D-myo-inositol-3,4-bisphosphate + ATP → ADP + H+ + phosphatidylinositol-3,4,5-trisphosphate  (nucleus)
   Genes: ENSIPUG00000008673 or ENSIPUG00000009063 or ENSIPUG00000010194 or ENSIPUG00000010909 or ENSIPUG00000019220 or ENSIPUG00000019881 or ENSIPUG00000025104

85. HMR_8830
   ATP + PI pool → 1-phosphatidyl-1D-myo-inositol-4-phosphate + ADP + H+  (nucleus)
   Genes: ENSIPUG00000007771 or ENSIPUG00000022169 or ENSIPUG00000024301

86. HMR_8820
   1-phosphatidyl-1D-myo-inositol-4-phosphate + H2O → PI pool + Pi  (nucleus)

87. HMR_8831
   ATP + PI pool → 1-phosphatidyl-1D-myo-inositol-5-phosphate + ADP + H+  (nucleus)
   Genes: ENSIPUG00000008673 or ENSIPUG00000009063 or ENSIPUG00000010194 or ENSIPUG00000010909 or ENSIPUG00000019220 or ENSIPUG00000019881 or ENSIPUG00000025104

88. HMR_8826
   1-phosphatidyl-1D-myo-inositol-5-phosphate + ATP → ADP + H+ + phosphatidylinositol-4,5-bisphosphate  (nucleus)
   Genes: ENSIPUG00000002376 or ENSIPUG00000003162 or ENSIPUG00000006851 or ENSIPUG00000022593

89. HMR_8817
   H2O + phosphatidylinositol-4,5-bisphosphate → 1-phosphatidyl-1D-myo-inositol-4-phosphate + Pi  (nucleus)
   Genes: ENSIPUG00000010691 or ENSIPUG00000014120 or ENSIPUG00000015075 or ENSIPUG00000018882

90. HMR_8821
   1-phosphatidyl-1D-myo-inositol-4-phosphate + ATP → ADP + H+ + phosphatidylinositol-4,5-bisphosphate  (nucleus)
   Genes: ENSIPUG00000008673 or ENSIPUG00000009063 or ENSIPUG00000010194 or ENSIPUG00000010909 or ENSIPUG00000019220 or ENSIPUG00000019881 or ENSIPUG00000025104

91. HMR_8818, EC 3.1.4.11
   H2O + phosphatidylinositol-4,5-bisphosphate → D-myo-inositol-1,4,5-trisphosphate + H+ + 1,2-diacylglycerol-LD-PI pool  (nucleus)
   Genes: ENSIPUG00000001586 or ENSIPUG00000002939 or ENSIPUG00000004236 or ENSIPUG00000004782 or ENSIPUG00000004881 or ENSIPUG00000006196 or ENSIPUG00000008758 or ENSIPUG00000009004 or ENSIPUG00000011245 or ENSIPUG00000011662 or ENSIPUG00000016131 or ENSIPUG00000016226 or ENSIPUG00000019473 or ENSIPUG00000019727 or ENSIPUG00000019991

92. HMR_8823, EC 3.1.4.11
   1-phosphatidyl-1D-myo-inositol-4-phosphate + H2O → 1D-myo-inositol-1,4-bisphosphate + H+ + 1,2-diacylglycerol-LD-PI pool  (nucleus)
   Genes: ENSIPUG00000004782 or ENSIPUG00000019473

93. HMR_8833, EC 3.1.4.11
   H2O + PI pool → H+ + inositol-1-phosphate + 1,2-diacylglycerol-LD-PI pool  (nucleus)
   Genes: ENSIPUG00000004782 or ENSIPUG00000019473